# Lysine degradation - Haloferax larsenii
KEGG pathway hls00310
Organism: Haloferax larsenii (Prokaryotes > Archaea > Methanobacteriota > Haloferax)
Derived from the reference map by orthology, which does not show that the pathway is active here.
Class: Metabolism > Amino acid metabolism

Reactions
- 5-Oxopentanoate <=> Glutarate. 5-Oxopentanoate + NAD+ + H2O <=> Glutarate + NADH + H+ (R02401, EC 1.2.1.20). Catalysed by succinate-semialdehyde dehydrogenase / glutarate-semialdehyde dehydrogenase: KU306_03880, KU306_15575.
- Glutaryl-CoA => Crotonoyl-CoA. Glutaryl-CoA + Electron-transferring flavoprotein <=> Crotonoyl-CoA + Reduced electron-transferring flavoprotein + CO2 (R02488, EC 1.3.8.6). Catalysed by glutaryl-CoA dehydrogenase: KU306_05680.
- Acetoacetyl-CoA => Acetyl-CoA. 2 Acetyl-CoA <=> CoA + Acetoacetyl-CoA (R00238, EC 2.3.1.9). Catalysed by acetyl-CoA C-acetyltransferase: KU306_08750, KU306_09720, KU306_18760.
- Enzyme N6-(dihydrolipoyl)lysine => Enzyme N6-(lipoyl)lysine. Enzyme N6-(dihydrolipoyl)lysine + NAD+ <=> Enzyme N6-(lipoyl)lysine + NADH + H+ (R07618, EC 1.8.1.4). Catalysed by dihydrolipoyl dehydrogenase: lpdA (KU306_04340).
- 4-Trimethylammoniobutanal => 4-Trimethylammoniobutanoate. 4-Trimethylammoniobutanal + NAD+ + H2O <=> 4-Trimethylammoniobutanoate + NADH + H+ (R03283, EC 1.2.1.3). Catalysed by aldehyde dehydrogenase (NAD+): KU306_10640.
